Protein processing in endoplasmic reticulum - Acetobacter oryzifermentans
KEGG pathway asv04141
Organism: Acetobacter oryzifermentans (Prokaryotes > Bacteria > Alphaproteobacteria > Acetobacter)
The steps and any description are KEGG's general ones. This genome's genes are matched to them by orthology.
Only part of this genome's gene assignments is listed here.
Class: Genetic Information Processing > Folding, sorting and degradation

## Genes
  WG31_01645: heat-shock protein Hsp90 [K04079]
